Pathway: Phosphotransferase system (PTS) - Pendulispora brunnea
KEGG pathway pbru02060
Organism: Pendulispora brunnea (Prokaryotes > Bacteria > Myxococcota > Pendulispora)
Projected from a reference pathway through KEGG orthologs, so not all of it need apply to this organism.
Only part of this genome's gene assignments is listed here.
Class: Environmental Information Processing > Membrane transport

The phosphoenolpyruvate (PEP)-dependent phosphotransferase system (PTS) is a major mechanism used by bacteria for uptake of carbohydrates, particularly hexoses, hexitols, and disaccharides, where the source of energy is from PEP. The PTS consists of two general components, enzyme I (EI) and histidine phosphocarrier protein (HPr), and of membrane-bound sugar specific permeases (enzymes II). Each enzyme II (EII) complex consists of one or two hydrophobic integral membrane domains (domains C and D) and two hydrophilic domains (domains A and B). EII complexes may exist as distinct proteins or as a single multidomain protein. The PTS catalyzes the uptake of carbohydrates and their conversion into their respective phosphoesters during transport. There are four successive phosphoryl transfers in the PTS. Initial autophosphorylation of EI, using PEP as a substrate, is followed by transfer of the phosphoryl group from EI to HPr. EIIA catalyzes the self-phosphoryl transfer from HPr after which the phosphoryl group is transferred to histidine or cysteine residues of EIIB. The sugar is transported through the membrane-bound EIIC and is phosphorylated by the appropriate sugar-specific EIIB.

## Interactions and regulation (reference wiring, genes placed by orthology)
N-Acetyl-D-glucosamine is linked to nagE (relation type not given).
nagE is linked to N-Acetyl-D-glucosamine 6-phosphate (relation type not given).

## Genes
nagE (LZC95_00260): N-acetylglucosamine PTS system EIICBA or EIICB component [K02804; EC 2.7.1.193]
ptsP (LZC95_31870): phosphoenolpyruvate-protein phosphotransferase (PTS system enzyme I) [K08483; EC 2.7.3.9]
